A KEGG organism pathway
Organism: Solenopsis invicta (red fire ant) (Eukaryotes > Animals > Insects > Hymenoptera)
The steps and any description are KEGG's general ones. This genome's genes are matched to them by orthology.

## Reactions
[Protein]-L-serine + UDP-N-acetyl-D-galactosamine => Tn antigen. UDP-N-acetyl-D-galactosamine + [Protein]-L-serine <=> UDP + Tn antigen (R05907, EC 2.4.1.41). Catalysed by polypeptide N-acetylgalactosaminyltransferase: Pgant35A (105193017), Pgant7 (105193492), Pgant9 (105198047), 105201214, 105201988, Pgant5 (105202046), Pgant2 (105202344), 105205452.
Tn antigen => Thomsen-Friedenreich antigen. UDP-D-galactose + Tn antigen <=> UDP + Thomsen-Friedenreich antigen (R05908, EC 2.4.1.122). Catalysed by glycoprotein-N-acetylgalactosamine 3-beta-galactosyltransferase: 105193531, C1GalTA (105202750).

This pathway is Mucin type O-glycan biosynthesis - Solenopsis invicta (red fire ant).
KEGG pathway soc00512
Class: Metabolism > Glycan biosynthesis and metabolism

O-glycans are a class of glycans that modify serine or threonine residues of proteins. Biosynthesis of O-glycans starts from the transfer of N-acetylgalactosamine (GalNAc) to serine or threonine. The first GalNAc may be extended with sugars including galactose, N-acetylglucosamine, fucose, or sialic acid, but not mannose, glucose, or xylose. Depending on the sugars added, there are four common O-glycan core structures, cores 1 through 4, and an additional four, cores 5 though 8. Mucins are highly O-glycosylated glycoproteins ubiquitous in mucous secretions on cell surfaces and in body fluids. Mucin O-glycans can be branched, and many sugars or groups of sugars are antigenic. Important modifications of mucin O-glycans include O-acetylation of sialic acid and O-sulfation of galactose and N-acetylglucosamine.
